L-phenylalanine biosynthesis in Egibacter rhizosphaerae

Class: Amino-acid biosynthesis. Proteins placed by automatic annotation (unreviewed entries).

Sub-pathway: phenylpyruvate from prephenate
Step 1 of 1: prephenate dehydratase (EC 4.2.1.51). Genes: pheA (ER308_09225, A0A411YET2)
  prephenate + H(+) = 3-phenylpyruvate + CO2 + H2O [RHEA:21648]
